# O-Antigen nucleotide sugar biosynthesis - Pistacia vera (pistachio)
KEGG pathway pvy00541
Organism: Pistacia vera (pistachio) (Eukaryotes > Plants > Eudicots > Sumac family)
The steps and any description are KEGG's general ones. This genome's genes are matched to them by orthology.
Class: Metabolism > Glycan biosynthesis and metabolism

[UDP-L-Rha biosynthesis, UDP-Glc => UDP-L-Rha (module M01021, complete in this genome)]
(1) UDP-glucose => UDP-4-dehydro-6-deoxy-D-glucose. UDP-glucose <=> UDP-4-dehydro-6-deoxy-D-glucose + H2O (R00293, EC 4.2.1.76). Catalysed by UDP-glucose 4,6-dehydratase: 116112783, 116115284, 116134973, 116134974.
(2) UDP-4-dehydro-6-deoxy-D-glucose <=> UDP-4-keto-rhamnose (R08704, EC 1.1.1.-, 5.1.3.-). Catalysed by 3,5-epimerase/4-reductase: 116142897.
(3) UDP-4-keto-rhamnose => UDP-L-rhamnose. UDP-4-keto-rhamnose + NADPH + H+ <=> UDP-L-rhamnose + NADP+ (R08705, EC 1.1.1.-). Catalysed by 3,5-epimerase/4-reductase: 116142897.

[GDP-L-Fuc biosynthesis, GDP-Man => GDP-L-Fuc (module M01016, complete in this genome)]
(1) GDP-mannose => GDP-4-dehydro-6-deoxy-D-mannose. GDP-mannose <=> GDP-4-dehydro-6-deoxy-D-mannose + H2O (R00888, EC 4.2.1.47). Catalysed by GDPmannose 4,6-dehydratase: 116116551.
(2) GDP-4-dehydro-6-deoxy-D-mannose => GDP-L-fucose. GDP-L-fucose + NADP+ <=> GDP-4-dehydro-6-deoxy-D-mannose + NADPH + H+ (R05692, EC 1.1.1.271). Catalysed by GDP-L-fucose synthase: 116143708.

[CMP-KDO biosynthesis, ribulose-5P => CMP-KDO (module M00063, partly present)]
(1) D-Ribulose 5-phosphate <=> D-Arabinose 5-phosphate. D-Arabinose 5-phosphate <=> D-Ribulose 5-phosphate (R01530, EC 5.3.1.13). Catalysed by arabinose-5-phosphate isomerase: 116109509.
(2) D-Arabinose 5-phosphate => 3-Deoxy-D-manno-octulosonate 8-phosphate. 3-Deoxy-D-manno-octulosonate 8-phosphate + Orthophosphate <=> Phosphoenolpyruvate + D-Arabinose 5-phosphate + H2O (R03254, EC 2.5.1.55). Catalysed by 2-dehydro-3-deoxyphosphooctonate aldolase (KDO 8-P synthase): 116142020.
(3) 3-Deoxy-D-manno-octulosonate 8-phosphate => 3-Deoxy-D-manno-octulosonate. Reaction R03350. No gene is listed for this step.
(4) 3-Deoxy-D-manno-octulosonate => CMP-3-deoxy-D-manno-octulosonate. CTP + 3-Deoxy-D-manno-octulosonate <=> Diphosphate + CMP-3-deoxy-D-manno-octulosonate (R03351, EC 2.7.7.38). Catalysed by 3-deoxy-manno-octulosonate cytidylyltransferase (CMP-KDO synthetase): 116112377, 116142829.

[Further reactions]
UDP-glucose => UDP-glucuronate. UDP-glucose + H2O + 2 NAD+ <=> UDP-glucuronate + 2 NADH + 2 H+ (R00286, EC 1.1.1.22). Catalysed by UDPglucose 6-dehydrogenase: 116115621, 116116788, 116124753, 116127859.
D-Mannose 1-phosphate <=> GDP-mannose. GTP + D-Mannose 1-phosphate <=> Diphosphate + GDP-mannose (R00885, EC 2.7.7.13). Catalysed by mannose-1-phosphate guanylyltransferase: 116108811, 116114981, 116132472, 116143339.
Ferricytochrome b5 => Ferrocytochrome b5. NADH + 2 Ferricytochrome b5 <=> NAD+ + 2 Ferrocytochrome b5 + H+ (R00100, EC 1.6.2.2). Catalysed by cytochrome-b5 reductase: 116109558, 116109670, 116109679, 116132319, 116139331.
D-Glucose 1-phosphate <=> UDP-glucose. UTP + D-Glucose 1-phosphate <=> Diphosphate + UDP-glucose (R00289, EC 2.7.7.64, 2.7.7.9). Catalysed by UTP--glucose-1-phosphate uridylyltransferase: 116109366, 116134342; UDP-sugar pyrophosphorylase: 116116047, 116140087; UTP---glucose-1-phosphate uridylyltransferase: 116106122.
N-Acetyl-alpha-D-glucosamine 1-phosphate => UDP-N-acetyl-alpha-D-glucosamine. UTP + N-Acetyl-alpha-D-glucosamine 1-phosphate <=> Diphosphate + UDP-N-acetyl-alpha-D-glucosamine (R00416, EC 2.7.7.23). Catalysed by UDP-N-acetylglucosamine/UDP-N-acetylgalactosamine diphosphorylase: 116136958.

[Modules complete in this genome]
GDP-L-Fuc biosynthesis, GDP-Man => GDP-L-Fuc (M01016)
UDP-L-Rha biosynthesis, UDP-Glc => UDP-L-Rha (M01021)
